A KEGG organism pathway
Organism: Seonamhaeicola sp. S2-3 (Prokaryotes > Bacteria > Bacteroidota > Seonamhaeicola)
Projected from a reference pathway through KEGG orthologs, so not all of it need apply to this organism.

Reactions:
  2-Hydroxy-6-ketononatrienedioate => 2-Hydroxy-2,4-pentadienoate. 2-Hydroxy-6-ketononatrienedioate + H2O <=> 2-Hydroxy-2,4-pentadienoate + Fumarate (R06789, EC 3.7.1.14). Catalysed by 2-hydroxy-6-oxonona-2,4-dienedioate hydrolase: BWZ22_02690.
  Phenylacetyl-CoA => 2-(1,2-Epoxy-1,2-dihydrophenyl)acetyl-CoA. Phenylacetyl-CoA + Oxygen + NADPH + H+ <=> 2-(1,2-Epoxy-1,2-dihydrophenyl)acetyl-CoA + H2O + NADP+ (R09838, EC 1.14.13.149). Catalysed by ring-1,2-phenylacetyl-CoA epoxidase subunit PaaE: BWZ22_07070.
  (3S)-3-Hydroxyadipyl-CoA => 3-Oxoadipyl-CoA. (3S)-3-Hydroxyadipyl-CoA + NAD+ <=> 3-Oxoadipyl-CoA + NADH + H+ (R06941, EC 1.1.1.157). Catalysed by 3-hydroxybutyryl-CoA dehydrogenase: BWZ22_12155.
  2-Hydroxy-6-oxonona-2,4-diene-1,9-dioate => Succinate + 2-Hydroxy-2,4-pentadienoate. 2-Hydroxy-2,4-pentadienoate + Succinate <=> 2-Hydroxy-6-oxonona-2,4-diene-1,9-dioate + H2O (R02603, EC 3.7.1.14). Catalysed by 2-hydroxy-6-oxonona-2,4-dienedioate hydrolase: BWZ22_02690.
  Phenylpyruvate <=> L-Phenylalanine. L-Phenylalanine + 2-Oxoglutarate <=> Phenylpyruvate + L-Glutamate (R00694, EC 2.6.1.1, 2.6.1.9). Catalysed by aspartate aminotransferase: BWZ22_11945; histidinol-phosphate aminotransferase: BWZ22_14550.
  Phenylpyruvate => 2-Hydroxyphenylacetate. Phenylpyruvate + Oxygen <=> 2-Hydroxyphenylacetate + CO2 (R01372, EC 1.13.11.27). Catalysed by 4-hydroxyphenylpyruvate dioxygenase: BWZ22_07945.
  L-Phenylalanine => 2-Phenylacetamide. L-Phenylalanine + Oxygen <=> 2-Phenylacetamide + CO2 (R00698, EC 1.11.1.21). Catalysed by catalase-peroxidase: BWZ22_15225.
  L-Phenylalanine => L-Tyrosine. Tetrahydrobiopterin + L-Phenylalanine + Oxygen <=> Dihydrobiopterin + L-Tyrosine + H2O (R01795, EC 1.14.16.1). Catalysed by phenylalanine-4-hydroxylase: BWZ22_02840.

Name of this pathway: Phenylalanine metabolism - Seonamhaeicola sp. S2-3
KEGG pathway seon00360
Class: Metabolism > Amino acid metabolism
